Organism: Deinococcus arboris. Proteins placed by automatic annotation (unreviewed entries).

Member: phenylacetate--CoA ligase (EC 6.2.1.30). Genes: GO986_02630 (A0A7C9HPQ5)
  2-phenylacetate + ATP + CoA = phenylacetyl-CoA + AMP + diphosphate [RHEA:20956]

Pathway: phenylacetate degradation (aromatic compound metabolism) in Deinococcus arboris.
